MapMan bin: Protein biosynthesis > ribosome biogenesis > small ribosomal subunit (SSU) > SSU processome > pre-40S ribosomal subunit nuclear assembly > assembly factor (Rrp9/YAO1)
Species: Hordeum vulgare
Database: MapMan bin assignment (PLAZA 5.0)
Identifier: 17.1.3.2.1.8
Parent bin: Protein biosynthesis > ribosome biogenesis > small ribosomal subunit (SSU) > SSU processome > pre-40S ribosomal subunit nuclear assembly

Genes assigned to this bin (1):
- Horvu_MOREX_5H01G056700
